A KEGG organism pathway
Organism: Thiomonas arsenitoxydans (Prokaryotes > Bacteria > Betaproteobacteria > Thiomonas)
Projected from a reference pathway through KEGG orthologs, so not all of it need apply to this organism.

Interactions and regulation (reference wiring, genes placed by orthology)
- Key: -> activation, -| inhibition, => induced expression, =| repressed expression, --- binding, -+- dissociation, ..> indirect effect, -/- lost interaction, ... state change.
- Colistin (INN)/Polymyxin B (INN) -> THI_1066 [parS] (indirect effect)
- beta-Lactam antibiotics -| mrcA; mrdA; THI_0397 [ftsI]; the complex of THI_1077 [acrB]/THI_2275 [acrB]/THI_3356 [acrB] + THI_1076 [acrA]/THI_2274 [acrA]/THI_3357 [acrA] + THI_1074 [tolC] group (THI_1074 [tolC], THI_2241 [tolC], THI_0272 [oprM], THI_0798 [oprM])
- beta-Lactam antibiotics -> ampG (indirect effect)
- ampG -> nagZ (indirect effect)

Genes
- ampG (THI_3531): muropeptide transporter AmpG [K08218]
- nagZ (THI_2764): Beta-hexosaminidase (N-acetyl-beta-glucosaminidase) (Beta-N-acetylhexosaminidase) [K01207; EC 3.2.1.52]
- THI_1066: putative sensory histidine kinase in two-component regulatory system [K18072; EC 2.7.13.3]
- THI_1076: putative Secretion protein HlyD [K03585]
- THI_2274: putative Secretion protein HlyD [K03585]
- THI_3357: putative Secretion protein HlyD [K03585]
- THI_1077: putative Multidrug efflux transporter AcrB [K18138]
- THI_2275: Putative Multidrug efflux transporter AcrB (Acriflavin resistance protein) [K18138]
- THI_3356: putative Acriflavin resistance protein [K18138]
- THI_0272: putative outer membrane efflux protein [K18139]
- THI_0798: putative RND efflux system, outer membrane lipoprotein, NodT [K18139]
- THI_1074: putative Integral outer membrane protein TolC, efflux pump component [K12340]
- THI_2241: putative type I secretion outer membrane TolC protein [K12340]
- mrcA (THI_0022): Penicillin-binding protein 1A [K05366; EC 2.4.99.28, 3.4.16.4]
- mrcA (THI_0848): Penicillin-binding protein 1A (PBP-1a) (PBP1a) [Includes: Penicillin-insensitive transglycosylase (Peptidoglycan TGase); Penicillin-sensitive transpeptidase (DD-transpeptidase)] [K05366; EC 2.4.99.28, 3.4.16.4]
- mrdA (THI_0183): Penicillin-binding protein 2 (PBP-2) (mrdA) [K05515; EC 3.4.16.4]
- THI_0397: Peptidoglycan glycosyltransferase [K03587; EC 3.4.16.4]

The pathway described above: beta-Lactam resistance - Thiomonas arsenitoxydans
KEGG pathway thi01501
Class: Human Diseases > Drug resistance: antimicrobial
